2008672.3 (emmamglass/ProbioticsAndWomensHealth): Phenylalanine metabolism
Organism: Avrilella dinanensis
13 reactions and 18 genes.
The model file names no subsystems; reactions are grouped by the subsystem or pathway that their identifiers have in BiGG, VMH, KEGG or MetaCyc, so a group may be only a fragment of its pathway.
The model names genes by KEGG entries, such as fse:DI487_12445. These are probably homologs, not this organism's own genes.

1. 3-Hydroxyadipyl-Coa Dehydrogenase, EC 1.1.1.157, 1.1.1.35
   (3S)-3-Hydroxyadipyl-CoA + NAD ⇌ 3-Oxoadipyl-CoA + NADH + H+  (cytosol)
   Genes: fse:DI487_12445

2. Succinyl-CoA:acetyl-CoA C-acyltransferase, EC 2.3.1.-, 2.3.1.16, 2.3.1.174
   Acetyl-CoA + Succinyl-CoA ⇌ 3-Oxoadipyl-CoA + CoA  (cytosol)
   Genes: fki:FK004_18215

3. Phenylalanine Transaminase, EC 2.6.1.1, 2.6.1.5, 2.6.1.57
   Phenylpyruvate + L-Glutamate ⇌ L-Phenylalanine + 2-Oxoglutarate  (cytosol)
   Genes: fpo:FPG3_02165 or fin:KQS_08725 or mdv:C5Q96_00430

4. L-Phenylalanine,Tetrahydrobiopterin:Oxygen Oxidoreductase (4-Hydroxylating), EC 1.14.16.1
   Tetrahydrobiopterin + O2 + L-Phenylalanine → Dihydrobiopterin + H2O + L-Tyrosine  (cytosol)
   Genes: falb:HYN59_08115

5. Caffeoyl-CoA O-methyltransferase, EC 2.1.1.104
   Caffeoyl-CoA + S-Adenosyl-L-methionine ⇌ Feruloyl-CoA + S-Adenosyl-homocysteine + H+  (cytosol)
   Genes: fin:KQS_11740

6. 2-phenylacetamide amidohydrolase, EC 3.5.1.4
   2-Phenylacetamide + H2O + H+ ⇌ NH3 + PACT  (cytosol)
   Genes: lagg:B0E33_10030

7. Phenylacetate-Coa Ligase, EC 6.2.1.30
   PACT + ATP + CoA → PPi + AMP + 2 H+ + Phenylacetyl-CoA  (cytosol)
   Genes: dwd:DSCW_47150 or dalk:DSCA_28400 or fcr:HYN56_05485 or dba:Dbac_1405

8. Phenylacetyl-Coa:Oxygen Oxidoreductase (1,2-Epoxidizing), EC 1.14.13.149
   Phenylacetyl-CoA + NADPH + O2 + H+ → 2-(1,2-Epoxy-1,2-dihydrophenyl)acetyl-CoA + H2O + NADP  (cytosol)
   Genes: bif:N288_11275 or fat:DVK85_05440 or ebv:F0358_12315

9. phenylacetyl-CoA:quinone oxidoreductase, EC 1.17.5.1
   H2O + 2 Chinone + Phenylacetyl-CoA ⇌ Phenylglyoxylyl-CoA + 2 Quinol  (cytosol)
   Genes: azo:azo1947

10. phenylglyoxylyl-CoA hydrolase, EC 3.1.2.25
   H2O + Phenylglyoxylyl-CoA → Benzoylformate + CoA + H+  (cytosol)
   Genes: azo:azo1947

11. 2-hydroxy-6-ketononotrienedioate hydrolase, EC 3.7.1.-, 3.7.1.14
   2-Hydroxy-6-ketononatrienedioate + H2O → Oxopent-4-enoate + H+ + Fumarate  (cytosol)
   Genes: mpw:MPR_3327

12. 2-Hydroxy-6-Oxonona-2,4-Diene-1,9-Dioate Succinylhydrolase, EC 3.7.1.-, 3.7.1.14
   2-Hydroxy-6-oxonona-2,4-diene-1,9-dioate + H2O → Succinate + H+ + Oxopent-4-enoate  (cytosol)
   Genes: mpw:MPR_3327

13. Phenylpyruvate Dioxygenase, EC 1.13.11.27
   O2 + Phenylpyruvate → 2-Hydroxyphenylacetate + CO2  (cytosol)
   Genes: fbr:FBFL15_0210

Genes: fse:DI487_12445, bif:N288_11275, fat:DVK85_05440, ebv:F0358_12315, fki:FK004_18215, dwd:DSCW_47150, dalk:DSCA_28400, fcr:HYN56_05485, dba:Dbac_1405, fpo:FPG3_02165, fin:KQS_08725, mdv:C5Q96_00430, fin:KQS_11740, lagg:B0E33_10030, azo:azo1947, mpw:MPR_3327, fbr:FBFL15_0210, falb:HYN59_08115